AGORA2 Paenibacillus ihumii DSM 100664: Lipopolysaccharide biosynthesis
Organism: Paenibacillus ihumii DSM 100664
3 reactions and 4 genes.
Reactions are grouped by the subsystem they have in other AGORA2 strains.

- phosphate + Sucrose ⇌ D-Fructose + D-Glucose 1-phosphate in the cytoplasm. Glucosyltransferase IV, reversible (EC 2.4.1.-), encoded by BN2762_RS10395.
- CTP + 3-Deoxy-D-manno-2-octulosonate → CMP-3-deoxy-D-manno-octulosonate + Diphosphate in the cytoplasm. 3-deoxy-manno-octulosonate cytidylyltransferase (EC 2.7.7.38), encoded by BN2762_RS05595.
- dTDP-4-dehydro-6-deoxy-L-mannose(2-) + H+ + NADPH ⇌ dTDP-L-rhamnose + NADP+ in the cytoplasm. dTDP-4-dehydrorhamnose reductase, reversible (EC 1.1.1.133), encoded by BN2762_RS23050 or BN2762_RS05300.